Organism: Neptunomonas marina. Proteins placed by automatic annotation (unreviewed entries).

Sub-pathway: 2-amino-4-hydroxy-6-hydroxymethyl-7,8-dihydropteridine diphosphate from 7,8-dihydroneopterin triphosphate
Step 3 of 4: dihydroneopterin aldolase (EC 4.1.2.25); 7,8-dihydroneopterin epimerase (EC 5.1.99.8). Genes: folB (EOE65_11895, A0A437Q783)
  7,8-dihydroneopterin = 6-hydroxymethyl-7,8-dihydropterin + glycolaldehyde [RHEA:10540]
  7,8-dihydroneopterin = 7,8-dihydromonapterin [RHEA:45328]

Sub-pathway: 5,6,7,8-tetrahydrofolate from 7,8-dihydrofolate
Step 1 of 1: dihydrofolate reductase (EC 1.5.1.3). Genes: EOE65_14665 (A0A437Q5L2)
  (6S)-5,6,7,8-tetrahydrofolate + NADP(+) = 7,8-dihydrofolate + NADPH + H(+) [RHEA:15009]

Not placed at a step:
Other members. Genes: folK (EOE65_17230, A0A437Q436), folK (EOE65_11900, A0A437Q751)

Pathway: tetrahydrofolate biosynthesis (cofactor biosynthesis) in Neptunomonas marina.
